# Lj6g3v1559270 targets

Organism: Lotus japonicus
Source: PlantRegMap
Method: promoter scan with the factor's binding motif, no further support

Genes with the motif in their promoter (752):
Lj0g3v0000329 Lj0g3v0000779 Lj0g3v0001489 Lj0g3v0002589 Lj0g3v0002949 Lj0g3v0003459 Lj0g3v0003539 Lj0g3v0004899 Lj0g3v0005979 Lj0g3v0006229 Lj0g3v0006319 Lj0g3v0006779 Lj0g3v0008049 Lj0g3v0009249 Lj0g3v0010689 Lj0g3v0010939 Lj0g3v0011189 Lj0g3v0011499 Lj0g3v0013169 Lj0g3v0013669 Lj0g3v0014209 Lj0g3v0014319 Lj0g3v0014339 Lj0g3v0015039 Lj0g3v0016309
Lj0g3v0017949 Lj0g3v0018789 Lj0g3v0021259 Lj0g3v0024009 Lj0g3v0024019 Lj0g3v0024219 Lj0g3v0024689 Lj0g3v0032329 Lj0g3v0033609 Lj0g3v0033709 Lj0g3v0033719 Lj0g3v0034519 Lj0g3v0035289 Lj0g3v0035339 Lj0g3v0035509 Lj0g3v0035569 Lj0g3v0035599 Lj0g3v0035609 Lj0g3v0037209 Lj0g3v0038979 Lj0g3v0039329 Lj0g3v0039739 Lj0g3v0040669 Lj0g3v0040689 Lj0g3v0041229
Lj0g3v0042459 Lj0g3v0043969 Lj0g3v0045729 Lj0g3v0048759 Lj0g3v0049099 Lj0g3v0055129 Lj0g3v0055759 Lj0g3v0056839 Lj0g3v0057589 Lj0g3v0057759 Lj0g3v0058589 Lj0g3v0058739 Lj0g3v0059319 Lj0g3v0059879 Lj0g3v0062369 Lj0g3v0064889 Lj0g3v0065079 Lj0g3v0066379 Lj0g3v0069149 Lj0g3v0070159 Lj0g3v0070429 Lj0g3v0070759 Lj0g3v0070769 Lj0g3v0071729 Lj0g3v0071739
Lj0g3v0072129 Lj0g3v0073499 Lj0g3v0074399 Lj0g3v0074489 Lj0g3v0074499 Lj0g3v0074779 Lj0g3v0075399 Lj0g3v0075409 Lj0g3v0075479 Lj0g3v0075559 Lj0g3v0076199 Lj0g3v0076259 Lj0g3v0079159 Lj0g3v0079219 Lj0g3v0079959 Lj0g3v0081859 Lj0g3v0082999 Lj0g3v0083489 Lj0g3v0084849 Lj0g3v0085049 Lj0g3v0085529 Lj0g3v0085689 Lj0g3v0088489 Lj0g3v0089669 Lj0g3v0089679
Lj0g3v0090609 Lj0g3v0090939 Lj0g3v0091649 Lj0g3v0094419 Lj0g3v0094839 Lj0g3v0094849 Lj0g3v0100589 Lj0g3v0102069 Lj0g3v0102319 Lj0g3v0107519 Lj0g3v0109289 Lj0g3v0109879 Lj0g3v0110299 Lj0g3v0110309 Lj0g3v0110939 Lj0g3v0111139 Lj0g3v0111439 Lj0g3v0111549 Lj0g3v0112409 Lj0g3v0113019 Lj0g3v0115099 Lj0g3v0119519 Lj0g3v0120139 Lj0g3v0120389 Lj0g3v0120399
Lj0g3v0121059 Lj0g3v0122639 Lj0g3v0126079 Lj0g3v0127769 Lj0g3v0127779 Lj0g3v0129579 Lj0g3v0129589 Lj0g3v0129609 Lj0g3v0132759 Lj0g3v0134479 Lj0g3v0134489 Lj0g3v0134509 Lj0g3v0136359 Lj0g3v0136499 Lj0g3v0136529 Lj0g3v0136549 Lj0g3v0139369 Lj0g3v0139379 Lj0g3v0139779 Lj0g3v0139879 Lj0g3v0140489 Lj0g3v0140599 Lj0g3v0140629 Lj0g3v0140639 Lj0g3v0141059
Lj0g3v0141089 Lj0g3v0143889 Lj0g3v0144859 Lj0g3v0144949 Lj0g3v0144959 Lj0g3v0145689 Lj0g3v0145699 Lj0g3v0146399 Lj0g3v0151389 Lj0g3v0152599 Lj0g3v0152609 Lj0g3v0152859 Lj0g3v0153679 Lj0g3v0153949 Lj0g3v0155559 Lj0g3v0156159 Lj0g3v0157029 Lj0g3v0157039 Lj0g3v0157259 Lj0g3v0157479 Lj0g3v0157489 Lj0g3v0158719 Lj0g3v0159779 Lj0g3v0160449 Lj0g3v0160789
Lj0g3v0161539 Lj0g3v0162079 Lj0g3v0162099 Lj0g3v0163309 Lj0g3v0164559 Lj0g3v0165079 Lj0g3v0169889 Lj0g3v0173079 Lj0g3v0174659 Lj0g3v0175499 Lj0g3v0177769 Lj0g3v0180949 Lj0g3v0181359 Lj0g3v0181859 Lj0g3v0183739 Lj0g3v0187999 Lj0g3v0188119 Lj0g3v0189979 Lj0g3v0191659 Lj0g3v0191769 Lj0g3v0194029 Lj0g3v0194429 Lj0g3v0194739 Lj0g3v0201799 Lj0g3v0203809
Lj0g3v0204269 Lj0g3v0208999 Lj0g3v0209409 Lj0g3v0210229 Lj0g3v0210259 Lj0g3v0210449 Lj0g3v0210579 Lj0g3v0210889 Lj0g3v0215219 Lj0g3v0217489 Lj0g3v0217499 Lj0g3v0217509 Lj0g3v0221519 Lj0g3v0221599 Lj0g3v0226649 Lj0g3v0228409 Lj0g3v0229299 Lj0g3v0229439 Lj0g3v0230149 Lj0g3v0230159 Lj0g3v0232639 Lj0g3v0236499 Lj0g3v0239969 Lj0g3v0240259 Lj0g3v0240569
Lj0g3v0242749 Lj0g3v0242939 Lj0g3v0243329 Lj0g3v0244839 Lj0g3v0244849 Lj0g3v0246159 Lj0g3v0246509 Lj0g3v0246529 Lj0g3v0247319 Lj0g3v0247779 Lj0g3v0249629 Lj0g3v0250649 Lj0g3v0251489 Lj0g3v0252529 Lj0g3v0253089 Lj0g3v0256659 Lj0g3v0258049 Lj0g3v0260539 Lj0g3v0260579 Lj0g3v0261279 Lj0g3v0262059 Lj0g3v0262459 Lj0g3v0264039 Lj0g3v0264079.2 Lj0g3v0264109
Lj0g3v0265729 Lj0g3v0266429 Lj0g3v0267819 Lj0g3v0269689 Lj0g3v0272189 Lj0g3v0272629 Lj0g3v0273559 Lj0g3v0273659 Lj0g3v0274899 Lj0g3v0275099 Lj0g3v0282109 Lj0g3v0282199 Lj0g3v0282219 Lj0g3v0283759 Lj0g3v0283909 Lj0g3v0285409 Lj0g3v0286809 Lj0g3v0286959 Lj0g3v0287719 Lj0g3v0287899 Lj0g3v0288079 Lj1g3v0052490 Lj1g3v0094980 Lj1g3v0095010 Lj1g3v0095040
Lj1g3v0114170 Lj1g3v0244500 Lj1g3v0268890 Lj1g3v0318010 Lj1g3v0318410 Lj1g3v0411370 Lj1g3v0411450 Lj1g3v0415470 Lj1g3v0415480 Lj1g3v0415700 Lj1g3v0415710 Lj1g3v0415720 Lj1g3v0415800 Lj1g3v0416230 Lj1g3v0491040 Lj1g3v0526550 Lj1g3v0526560 Lj1g3v0593470 Lj1g3v0606250 Lj1g3v0627680 Lj1g3v0672370 Lj1g3v0694010 Lj1g3v0705220 Lj1g3v0705440 Lj1g3v0786100
Lj1g3v0841550 Lj1g3v0862940 Lj1g3v0873000 Lj1g3v0984120 Lj1g3v1077730 Lj1g3v1079180 Lj1g3v1091240 Lj1g3v1091460 Lj1g3v1134020 Lj1g3v1383090 Lj1g3v1385190 Lj1g3v1526050 Lj1g3v1526310 Lj1g3v1527350 Lj1g3v1527420 Lj1g3v1527430 Lj1g3v1527510 Lj1g3v1598120 Lj1g3v1663430 Lj1g3v1786180 Lj1g3v1810140 Lj1g3v1815540 Lj1g3v1916030 Lj1g3v2036550 Lj1g3v2068800
Lj1g3v2093240 Lj1g3v2126080 Lj1g3v2297570 Lj1g3v2297580 Lj1g3v2377960 Lj1g3v2580570 Lj1g3v2581150 Lj1g3v2611510 Lj1g3v2611520 Lj1g3v2659290 Lj1g3v2862750 Lj1g3v2920600 Lj1g3v3008820 Lj1g3v3023530 Lj1g3v3023550 Lj1g3v3023740 Lj1g3v3089430 Lj1g3v3317390 Lj1g3v3329020 Lj1g3v3329320 Lj1g3v3353990 Lj1g3v3358730 Lj1g3v3358840 Lj1g3v3389010 Lj1g3v3404300
Lj1g3v3404490 Lj1g3v3441440 Lj1g3v3441450 Lj1g3v3754800 Lj1g3v3833830 Lj1g3v3834190 Lj1g3v3835600 Lj1g3v3846950 Lj1g3v3891930 Lj1g3v3892330 Lj1g3v3918000 Lj1g3v3943750 Lj1g3v3948110 Lj1g3v3974950 Lj1g3v3975780 Lj1g3v3975790 Lj1g3v3975900 Lj1g3v4047390 Lj1g3v4081770 Lj1g3v4081780 Lj1g3v4215500 Lj1g3v4289000 Lj1g3v4289010 Lj1g3v4317440 Lj1g3v4317620
Lj1g3v4360100 Lj1g3v4434220 Lj1g3v4447020 Lj1g3v4483920 Lj1g3v4483930 Lj1g3v4484140 Lj1g3v4515650 Lj1g3v4551220 Lj1g3v4554480 Lj1g3v4554520 Lj1g3v4554530 Lj1g3v4575230 Lj1g3v4578630 Lj1g3v4579000 Lj1g3v4591200 Lj1g3v4693080 Lj1g3v4694320 Lj1g3v4694360 Lj1g3v4700760 Lj1g3v4763920 Lj1g3v4790710 Lj1g3v4862690 Lj1g3v4917490 Lj1g3v4918680 Lj1g3v4918760
Lj1g3v4921050 Lj1g3v4931290 Lj1g3v4931440 Lj1g3v4957710 Lj1g3v4998460 Lj1g3v5021070 Lj1g3v5034810 Lj1g3v5034870 Lj1g3v5060610 Lj2g3v0025920 Lj2g3v0040560 Lj2g3v0044810 Lj2g3v0093720 Lj2g3v0125050 Lj2g3v0125070 Lj2g3v0126210 Lj2g3v0146750 Lj2g3v0216880 Lj2g3v0216890 Lj2g3v0276650 Lj2g3v0300180 Lj2g3v0533490 Lj2g3v0550030 Lj2g3v0621340 Lj2g3v0621700
Lj2g3v0632660 Lj2g3v0635790 Lj2g3v0636130 Lj2g3v0636200 Lj2g3v0636250 Lj2g3v0636330 Lj2g3v0636650 Lj2g3v0636700 Lj2g3v0658260 Lj2g3v0660310 Lj2g3v0663770 Lj2g3v0690370 Lj2g3v0741730 Lj2g3v0780540 Lj2g3v0855300 Lj2g3v0855310 Lj2g3v0911950 Lj2g3v0914320 Lj2g3v0914340 Lj2g3v0933930 Lj2g3v0945270 Lj2g3v1014250 Lj2g3v1019760 Lj2g3v1022330 Lj2g3v1022530
Lj2g3v1035900 Lj2g3v1035910 Lj2g3v1102980 Lj2g3v1108490 Lj2g3v1155430 Lj2g3v1200020 Lj2g3v1253880 Lj2g3v1349220 Lj2g3v1349290 Lj2g3v1438430 Lj2g3v1510590 Lj2g3v1549710 Lj2g3v1659260 Lj2g3v1659600 Lj2g3v1659610 Lj2g3v1828890 Lj2g3v1890950 Lj2g3v2002500 Lj2g3v2016230 Lj2g3v2103080 Lj2g3v2365750 Lj2g3v2390220 Lj2g3v2610960 Lj2g3v2771240 Lj2g3v2856050
Lj2g3v2925150 Lj2g3v3007530 Lj2g3v3022940 Lj2g3v3090610 Lj2g3v3186340 Lj2g3v3246890 Lj2g3v3260100 Lj3g3v0139410 Lj3g3v0170770 Lj3g3v0201910 Lj3g3v0290380 Lj3g3v0290390 Lj3g3v0428850 Lj3g3v0429500 Lj3g3v0449870 Lj3g3v0462120 Lj3g3v0462380 Lj3g3v0512960 Lj3g3v0548540 Lj3g3v0549670 Lj3g3v0665860 Lj3g3v0681700 Lj3g3v0718220 Lj3g3v0718290 Lj3g3v0718580
Lj3g3v0730110 Lj3g3v0754840 Lj3g3v0755110 Lj3g3v0755170 Lj3g3v0755700 Lj3g3v0755780 Lj3g3v0765910 Lj3g3v0821130 Lj3g3v0826130 Lj3g3v0950490 Lj3g3v0950930 Lj3g3v0965850 Lj3g3v0966720 Lj3g3v1075080 Lj3g3v1145970 Lj3g3v1145980 Lj3g3v1403840 Lj3g3v1404140 Lj3g3v1407440 Lj3g3v1774050 Lj3g3v1776200 Lj3g3v1788920 Lj3g3v1788960 Lj3g3v1821840 Lj3g3v1833060
Lj3g3v1845280 Lj3g3v1855790 Lj3g3v1932910 Lj3g3v1983380 Lj3g3v1983510 Lj3g3v1993680 Lj3g3v1993740 Lj3g3v2172640 Lj3g3v2236890 Lj3g3v2246970 Lj3g3v2309770 Lj3g3v2315240 Lj3g3v2320670 Lj3g3v2385360 Lj3g3v2443140 Lj3g3v2443200 Lj3g3v2515300 Lj3g3v2575760 Lj3g3v2579330 Lj3g3v2679630 Lj3g3v2693430 Lj3g3v2838550 Lj3g3v2886950 Lj3g3v2921040 Lj3g3v2971780
Lj3g3v2981810 Lj3g3v2988130 Lj3g3v2995920 Lj3g3v3033160 Lj3g3v3082400 Lj3g3v3132920 Lj3g3v3166200 Lj3g3v3235420 Lj3g3v3242090 Lj3g3v3376290 Lj3g3v3553940 Lj3g3v3639440 Lj3g3v3701240 Lj3g3v3751990 Lj3g3v3765480 Lj4g3v0149320 Lj4g3v0151610 Lj4g3v0153790 Lj4g3v0188690 Lj4g3v0188700 Lj4g3v0244160 Lj4g3v0336600 Lj4g3v0365710 Lj4g3v0445590 Lj4g3v0450290
Lj4g3v0462510 Lj4g3v0462640 Lj4g3v0484860 Lj4g3v0484870 Lj4g3v0523490 Lj4g3v0643740 Lj4g3v0686560 Lj4g3v0770900 Lj4g3v0770910 Lj4g3v0880240 Lj4g3v0937810 Lj4g3v0948900 Lj4g3v1034210 Lj4g3v1107560 Lj4g3v1166610 Lj4g3v1166630 Lj4g3v1214570 Lj4g3v1286130 Lj4g3v1316230 Lj4g3v1327580 Lj4g3v1330360 Lj4g3v1330540 Lj4g3v1388360 Lj4g3v1388450 Lj4g3v1427520
Lj4g3v1438590 Lj4g3v1514840 Lj4g3v1539400 Lj4g3v1586950 Lj4g3v1586960 Lj4g3v1604490 Lj4g3v1614640 Lj4g3v1658920 Lj4g3v1880260 Lj4g3v1881120 Lj4g3v1881280 Lj4g3v1881670 Lj4g3v1893190 Lj4g3v1983470 Lj4g3v2000880 Lj4g3v2014120 Lj4g3v2215540 Lj4g3v2263910 Lj4g3v2286030 Lj4g3v2286040 Lj4g3v2312450 Lj4g3v2351040 Lj4g3v2376220 Lj4g3v2400700 Lj4g3v2407450
Lj4g3v2539170 Lj4g3v2576100 Lj4g3v2604370 Lj4g3v2754440 Lj4g3v2800440 Lj4g3v2800450 Lj4g3v2819910 Lj4g3v2858510 Lj4g3v2871900 Lj4g3v2949810 Lj4g3v2951200 Lj4g3v2990150 Lj4g3v2990160 Lj4g3v3002280 Lj4g3v3092810 Lj5g3v0085160 Lj5g3v0104720 Lj5g3v0186660 Lj5g3v0196890 Lj5g3v0255820 Lj5g3v0265830 Lj5g3v0265840 Lj5g3v0265850 Lj5g3v0279270 Lj5g3v0296230
Lj5g3v0433460 Lj5g3v0433470 Lj5g3v0471380 Lj5g3v0471390 Lj5g3v0526450 Lj5g3v0614570 Lj5g3v0614580 Lj5g3v0615730 Lj5g3v0616030 Lj5g3v0616040 Lj5g3v0656990 Lj5g3v0658230 Lj5g3v0670570 Lj5g3v0670580 Lj5g3v0769370 Lj5g3v0769390 Lj5g3v0868250 Lj5g3v0875630 Lj5g3v0921080 Lj5g3v0962360 Lj5g3v0962690 Lj5g3v0962750 Lj5g3v0975780 Lj5g3v0975860 Lj5g3v1003360
Lj5g3v1004000 Lj5g3v1097060 Lj5g3v1117120 Lj5g3v1131760 Lj5g3v1131970 Lj5g3v1176780 Lj5g3v1207780 Lj5g3v1341910 Lj5g3v1427660 Lj5g3v1495690 Lj5g3v1497870 Lj5g3v1535570 Lj5g3v1698920 Lj5g3v1727060 Lj5g3v1749360 Lj5g3v1795780 Lj5g3v1796890 Lj5g3v1817300 Lj5g3v1988680 Lj5g3v2088280 Lj5g3v2113480 Lj5g3v2153970 Lj5g3v2166020 Lj5g3v2166040 Lj5g3v2167340
Lj5g3v2169550 Lj5g3v2297860 Lj5g3v2297870 Lj6g3v0040360 Lj6g3v0144960 Lj6g3v0315130 Lj6g3v0315180 Lj6g3v0315190 Lj6g3v0340630 Lj6g3v0423720 Lj6g3v0437220 Lj6g3v0607210 Lj6g3v0609540 Lj6g3v0609870 Lj6g3v0777240 Lj6g3v0778700 Lj6g3v0779860 Lj6g3v0815810 Lj6g3v0844510 Lj6g3v0920330 Lj6g3v0925730 Lj6g3v0925780 Lj6g3v1065840 Lj6g3v1065870 Lj6g3v1078230
Lj6g3v1078530 Lj6g3v1093710 Lj6g3v1104990 Lj6g3v1177290 Lj6g3v1239540 Lj6g3v1239550 Lj6g3v1382230 Lj6g3v1444560 Lj6g3v1513750 Lj6g3v1589760 Lj6g3v1692680 Lj6g3v1707220 Lj6g3v1709490 Lj6g3v1880390 Lj6g3v1946210 Lj6g3v1946380 Lj6g3v1966960 Lj6g3v1984450 Lj6g3v1984460 Lj6g3v1984470 Lj6g3v2043160 Lj6g3v2043170 Lj6g3v2193390 Lj6g3v2193590 Lj6g3v2218330
Lj6g3v2255710 Ljmitog3v0000090
